MapMan bin: DNA damage response > nucleotide excision repair (NER) > multi-functional TFIIh complex > core module
Species: Prasinoderma coloniale
Database: MapMan bin assignment (PLAZA 5.0)
Identifier: 14.6.3.2
Parent bin: DNA damage response > nucleotide excision repair (NER) > multi-functional TFIIh complex
Child terms with annotated genes: DNA damage response > nucleotide excision repair (NER) > multi-functional TFIIh complex > core module > subunit XPD (1); DNA damage response > nucleotide excision repair (NER) > multi-functional TFIIh complex > core module > subunit SSL1 (1); DNA damage response > nucleotide excision repair (NER) > multi-functional TFIIh complex > core module > subunit SSL2/XPB (1); DNA damage response > nucleotide excision repair (NER) > multi-functional TFIIh complex > core module > subunit TFB1 (1); DNA damage response > nucleotide excision repair (NER) > multi-functional TFIIh complex > core module > subunit TFB2 (1); DNA damage response > nucleotide excision repair (NER) > multi-functional TFIIh complex > core module > subunit TFB4 (1); DNA damage response > nucleotide excision repair (NER) > multi-functional TFIIh complex > core module > subunit TFB5 (1)

DNA damage response > nucleotide excision repair (NER) > multi-functional TFIIh complex > core module > subunit XPD (1):
PRCOL_00002595

DNA damage response > nucleotide excision repair (NER) > multi-functional TFIIh complex > core module > subunit SSL1 (1):
PRCOL_00001395

DNA damage response > nucleotide excision repair (NER) > multi-functional TFIIh complex > core module > subunit SSL2/XPB (1):
PRCOL_00001151

DNA damage response > nucleotide excision repair (NER) > multi-functional TFIIh complex > core module > subunit TFB1 (1):
- PRCOL_00004489

DNA damage response > nucleotide excision repair (NER) > multi-functional TFIIh complex > core module > subunit TFB2 (1):
PRCOL_00001787

DNA damage response > nucleotide excision repair (NER) > multi-functional TFIIh complex > core module > subunit TFB4 (1):
- PRCOL_00005856

DNA damage response > nucleotide excision repair (NER) > multi-functional TFIIh complex > core module > subunit TFB5 (1):
- PRCOL_00003562
